Extra-nuclear estrogen signaling

Organism: Sus scrofa
Source: Reactome R-SSC-9009391

Inferred computationally, by protein orthology, from the curated human pathway; names of forms and residue numbers follow that pathway's proteins.

Part of: ESR-mediated signaling
Child pathways:
- Estrogen-stimulated signaling through PRKCZ
- Estrogen-dependent nuclear events downstream of ESR-membrane signaling

PMID: 22031296, 22446104, 29980625, 21851428, 15033483, 28539435, 16274718, 27288742, 17535799, 15956359, 22028449, 21354435, 17916740, 21680538, 12511868, 14534365, 15496458, 17424910, 18657504, 17037979

Steps in order:

1. HSBP1 oligomer binds ESRs
Reaction: ESRs + HSBP1 oligomer → ESRs:HSBP1 oligomer
Location: cytosol
Where:
  ESRs = any of ESR1, ESR2
  ESRs:HSBP1 oligomer = complex of ESRs, HSBP1 oligomer
PMID: 22031296, 20439495, 15496458, 15033483, 27288742, 17535799
Leads to: step 2

2. ZDHHC7, ZDHHC21 palmitoylate ESR1
Reaction: ESRs:HSBP1 oligomer + PALM-CoA → PalmS-ESRs + HSBP1 oligomer + CoA-SH
Location: cytosol
Enzyme or catalyst: ZDHHC7, ZDHHC21 [Golgi membrane], protein-cysteine S-palmitoyltransferase activity (EC 2.3.1.225)
Where:
  PALM-CoA = palmitoyl-CoA(4-)
  PalmS-ESRs = any of PalmS-ESR1, PalmS-ESR2, PalmS-ER alpha46 (ESR1)
  PalmS-ESR1: with S-palmitoyl-L-cysteine at 447
  PalmS-ESR2: with S-palmitoyl-L-cysteine at 399
  PalmS-ER alpha46 (ESR1): with S-palmitoyl-L-cysteine at 274
  CoA-SH = coenzyme A(4-)
  ZDHHC7, ZDHHC21 = any of ZDHHC7, ZDHHC21
PMID: 22031296, 15496458, 25587652, 17424910, 15033483, 27288742, 17535799
Leads to: step 3

3. PalmS-ESRs bind CAVs
Reaction: PalmS-ESRs [cytosol] + CAVs [Golgi membrane] → PalmS-ESRs:CAVs [Golgi membrane]
Where:
  CAVs = any of CAV1, CAV2
  PalmS-ESRs:CAVs = complex of PalmS-ESRs, CAVs
PMID: 22031296, 11773442, 15496458, 15033483, 17535799
Leads to: step 4

4. PalmS-ESRs:CAVs translocate to plasma membrane
Reaction: PalmS-ESRs:CAVs [Golgi membrane] → PalmS-ESRs [plasma membrane] + CAVs [plasma membrane]
PMID: 22031296, 16645038, 20439495, 11981029, 12588983, 15033483, 16274718, 27288742, 17535799
Leads to: step 5

5. PRMT1 methylates ESRs
Reaction: AdoMet [cytoplasm] + PalmS-ESRs [plasma membrane] → Me-PalmS-ESRs [plasma membrane] + SAH [cytosol]
Enzyme or catalyst: PRMT1 [cytosol], protein methyltransferase activity (EC 2.1.1)
Activators (+): ESTG [extracellular region]
Where:
  AdoMet = S-adenosyl-L-methionine zwitterion
  Me-PalmS-ESRs = any of Me260-PalmS-ESR1, Me87-PalmS-ER alpha36 (ESR1), Me-PalmS-ESR2
  Me260-PalmS-ESR1: with S-palmitoyl-L-cysteine at 447, omega-N-methyl-L-arginine at 260
  Me87-PalmS-ER alpha36 (ESR1): with S-palmitoyl-L-cysteine at 274, omega-N-methyl-L-arginine at 87
  Me-PalmS-ESR2: with S-palmitoyl-L-cysteine at 399, omega-N-methyl-L-arginine
  SAH = S-adenosyl-L-homocysteine zwitterion
  ESTG = estrogen
PMID: 11029009, 18657504, 28539435
Leads to: step 6

6. Estrogen stimulates dimerization of plasma membrane estrogen receptors
Reaction: 2 Me-PalmS-ESRs [plasma membrane] + 2 ESTG [extracellular region] → ESTG:Me-PalmS-ESR dimers [plasma membrane]
Where:
  ESTG:Me-PalmS-ESR dimers = complex of 2 Me-PalmS-ESRs, 2 ESTG
PMID: 22031296, 20439495, 15231873, 15496458
Leads to: step 7

7. ESR binds STRN
Reaction: ESTG:Me-PalmS-ESR dimers [plasma membrane] + 2 STRN [cytosol] → PalmS-ESRs:STRN:ESTG [plasma membrane]
Where:
  PalmS-ESRs:STRN:ESTG = complex of ESTG:Me-PalmS-ESR dimers, 2 STRN
PMID: 15569929

8. Membrane estrogen receptors bind SRC
Reaction: MyrG-SRC [plasma membrane] + ESRs:STRN:ESTG [cytosol] → ESRs:STRN:ESTG:MyrG-SRC [plasma membrane]
Activators (+): G-protein alpha (i):GDP [plasma membrane]
Where:
  MyrG-SRC: with N-myristoylglycine at 2
  ESRs:STRN:ESTG = complex of 2 ESRs, 2 ESTG, 2 STRN
  ESRs:STRN:ESTG:MyrG-SRC = complex of MyrG-SRC, ESRs:STRN:ESTG
  G-protein alpha (i):GDP = complex of G alpha (i), GDP
  G alpha (i) = any of GNAI3, GNAI1, GNAI2, GNAT3
PMID: 11029403, 12431978, 12388769, 22266855, 21851428, 15956360, 11369763, 27288742, 11689445, 12808053, 17921256, 22028449, 19879889, 17916740, 11029009, 21680538, 12511868, 17037979
Leads to: step 9

9. ESR-associated SRC autophosphorylates
Reaction: ESRs:STRN:ESTG:MyrG-SRC [plasma membrane] + ATP [cytosol] → ADP [cytosol] + ESRs:STRN:ESTG:MyrG-pY419-SRC [plasma membrane]
Enzyme or catalyst: ESRs:STRN:ESTG:MyrG-SRC [plasma membrane], protein tyrosine kinase activity (active unit: MyrG-SRC) (EC 2.7.10.2)
Where:
  ESRs:STRN:ESTG:MyrG-pY419-SRC = complex of phospho-MyrG-p-Y419-SRC, ESRs:STRN:ESTG
  phospho-MyrG-p-Y419-SRC: with N-myristoylglycine at 2, O4'-phospho-L-tyrosine at 419
PMID: 12431978, 11029009, 22266855, 18657504, 11689445
Leads to: step 10

10. PI3K binds membrane-associated estrogen receptors
Reaction: PI3K alpha [cytosol] + ESRs:STRN:ESTG:MyrG-pY419-SRC [plasma membrane] → ESRs:STRN:ESTG:MyrG-pY419 SRC:PI3K alpha [plasma membrane]
Where:
  PI3K alpha = complex of PIK3CA, PI3K-regulatory subunits
  PI3K-regulatory subunits = any of PIK3R1, PIK3R2, PIK3R3
  ESRs:STRN:ESTG:MyrG-pY419 SRC:PI3K alpha = complex of PI3K alpha, ESRs:STRN:ESTG:MyrG-pY419-SRC
PMID: 11029403, 11044445, 12682286, 12431978, 11029009, 20861220, 22266855, 15314172, 18657504, 25587652, 11689445

11. Estrogen receptor binds IGF1R and SHC1 in response to estrogen
Reaction: ESTG:Me260-ESR1 dimer [cytosol] + p-Y1161,1165,1166-IGF1R [plasma membrane] + SHC1(1-583) [cytosol] → ESTG:ESR1:p-3Y-IGF1R:SHC1 [plasma membrane]
Where:
  ESTG:Me260-ESR1 dimer = complex of 2 ESTG, 2 Me260-ESR1
  Me260-ESR1: with omega-N-methyl-L-arginine at 260
  p-Y1161,1165,1166-IGF1R = complex of 2 IGF1R(31-736), 2 p-Y1161,Y1165,Y1166-IGF1R(741-1367)
  p-Y1161,Y1165,Y1166-IGF1R(741-1367): with O4'-phospho-L-tyrosine at 1161, O4'-phospho-L-tyrosine at 1165, O4'-phospho-L-tyrosine at 1166
  ESTG:ESR1:p-3Y-IGF1R:SHC1 = complex of ESTG:Me260-ESR1 dimer, p-Y1161,1165,1166-IGF1R, SHC1(1-583)
PMID: 7750475, 12048194, 9565625, 19138696, 11773443, 10319328, 8876252, 10749889, 14764897, 17525128
Leads to: step 12

12. MMPs cleave HB-EGF
Reaction: HBEGF(20-208) [plasma membrane] → HBEGF [plasma membrane] + HBEGF(63-148) [extracellular region]
Enzyme or catalyst: MMP2,3,7,9 [extracellular region], metalloendopeptidase activity (EC 3.4.24.-)
Activators (+): ESTG:ESR1:p-3Y-IGF1R:SHC1 [plasma membrane] | S1P:S1PR3 [plasma membrane]
Where:
  MMP2,3,7,9 = any of MMP2(110-660), MMP3(100-477), MMP7(95-267), MMP9(107-707)
  S1P:S1PR3 = complex of S1PR3, S1P
  S1P = sphingosine 1-phosphate(1-)
PMID: 19138696, 11825873, 9395517, 14764897, 17525128, 12421825

13. SPHK1 phosphorylates sphingosine in response to E2 stimulation
Reaction: SPG → S1P
Location: plasma membrane
Enzyme or catalyst: SPHK1 [cytosol], sphingosine kinase activity (EC 2.7.1.91)
Activators (+): ESTG:Me260-ESR1 dimer [cytosol]
Where:
  SPG = sphingoid base(1+)
PMID: 24530924, 16636149, 15044318, 11043579, 12588983, 12881510, 11185956
Leads to: step 14

14. S1P binds S1PR3 in response to E2 stimulation
Reaction: S1PR3 + S1P → S1P:S1PR3
Location: plasma membrane
PMID: 16636149, 15044318, 11043579, 12588983, 12881510, 11185956

Participating genes (sub-pathways included) (36): A0A5K1UB41, CAV1, CAV2, CDKN1B, ESR1, ESR2, FOXO3, GNAI1, GNAI2, GNAI3, GNAT3, HBEGF, HRAS, IGF1R, KRAS, MAPK1, MMP2, MMP3, MMP7, MMP9, NRAS, PDPK1, PIK3R1, PIK3R2, PIK3R3, PRKCZ, PRMT1, S1PR3, SHC1, SPHK1, SRC, STRN, UHMK1, XPO1, ZDHHC21, ZDHHC7